# Chromatin organisation > nucleosome remodeling > ISWI chromatin remodeling complexes

Organism: Aegilops tauschii
Source: MapMan bin assignment (PLAZA 5.0)

Chromatin organisation > nucleosome remodeling > ISWI chromatin remodeling complexes > ISWI-CDM complex (4):
- AET2Gv20254200
- AET4Gv20275400
- AET5Gv20351900
- AET5Gv20763700

Chromatin organisation > nucleosome remodeling > ISWI chromatin remodeling complexes > ISWI-CRA complex (4):
- AET1Gv20948900
- AET3Gv20598900
- AET5Gv20525300
- AET7Gv20634100

Chromatin organisation > nucleosome remodeling > ISWI chromatin remodeling complexes > ISWI-CDD complex (6):
- AET2Gv20513200
- AET2Gv20696900
- AET3Gv20175000
- AET3Gv20258300
- AET4Gv20576200
- AET5Gv21039000

Identifier: 12.4.2
Parent bin: Chromatin organisation > nucleosome remodeling
Child terms with annotated genes: Chromatin organisation > nucleosome remodeling > ISWI chromatin remodeling complexes > ISWI-CDM complex (4); Chromatin organisation > nucleosome remodeling > ISWI chromatin remodeling complexes > ISWI-CRA complex (4); Chromatin organisation > nucleosome remodeling > ISWI chromatin remodeling complexes > ISWI-CDD complex (6)
